Regulon: Bv6_150520_ksif targets
Species: Beta vulgaris
Database: PlantRegMap
Method: promoter scan with the factor's binding motif, no further support

Genes with the motif in their promoter (1401):
Bv1_000190_ckiq, Bv1_000210_pnqr, Bv1_000350_fwtz, Bv1_000640_czwr, Bv1_000770_asqi, Bv1_000780_accp, Bv1_000970_ndes, Bv1_001500_zhap, Bv1_001570_qucw, Bv1_001700_ewhy, Bv1_001830_umgt, Bv1_002180_rrwi, Bv1_002190_gtmz, Bv1_002250_mgis, Bv1_002310_dexr, Bv1_002320_rzqd, Bv1_002480_nawq, Bv1_002510_zftr, Bv1_002520_txed, Bv1_002910_ogzq, Bv1_003110_ouma, Bv1_003140_sdgn, Bv1_003190_nqee, Bv1_003241z7, Bv1_003410_npad,
Bv1_003670_eocg, Bv1_003780_zfyk, Bv1_003930_hzna, Bv1_004030_mnqa, Bv1_004130_pecd, Bv1_004140_ayfy, Bv1_004420_zgfa, Bv1_004430_ogpg, Bv1_004630_ttyz, Bv1_004700_otnc, Bv1_005230_jshn, Bv1_005240_mnyn, Bv1_005470_fkzq, Bv1_005620_cxoq, Bv1_005730_mytr, Bv1_005830_tcsw, Bv1_005910_mdsd, Bv1_006060_daft, Bv1_006530_jagy, Bv1_006550_sunf, Bv1_006750_ogru, Bv1_006930_zrye, Bv1_007110_kmky, Bv1_007430_noww, Bv1_007500_twzc,
Bv1_007600_pdws, Bv1_007740_rjks, Bv1_007910_ycni, Bv1_007940_epug, Bv1_008491z34, Bv1_008620_mukt, Bv1_008720_jnpu, Bv1_008730_eygk, Bv1_008800_xyuj, Bv1_008880_kiqi, Bv1_008920_shag, Bv1_008950_gadr, Bv1_008980_shaj, Bv1_009290_cnou, Bv1_009421z43, Bv1_009550_niny, Bv1_009560_coet, Bv1_009730_jmjd, Bv1_009880_azzo, Bv1_010440_wmet, Bv1_010760_ucze, Bv1_010890_ruug, Bv1_011201z73, Bv1_011620_nxoz, Bv1_011630_mwgz,
Bv1_011710_cchg, Bv1_012140_dzho, Bv1_012370_upjm, Bv1_012570_onxp, Bv1_012700_zmsw, Bv1_013001z142, Bv1_013070_xzqh, Bv1_013090_gaqz, Bv1_013100_yemj, Bv1_013130_wcpq, Bv1_013271z158, Bv1_013461z165, Bv1_013621z171, Bv1_013720_ckar, Bv1_013800_omfh, Bv1_014200_ohpd, Bv1_014231z201, Bv1_014290_iccf, Bv1_014351z212, Bv1_014411z214, Bv1_014480_kwch, Bv1_014820_xsjz, Bv1_014850_ptsn, Bv1_014890_dhph, Bv1_015490_wamm,
Bv1_016280_yykw, Bv1_017130_znzt, Bv1_017440_rzyz, Bv1_017990_ztoy, Bv1_018370_yfrd, Bv1_018500_sucp, Bv1_018510_pgsc, Bv1_018650_nccw, Bv1_018720_ckug, Bv1_018980_znfo, Bv1_019000_powr, Bv1_019210_hamc, Bv1_019420_ihcz, Bv1_019590_agzp, Bv1_019690_gzfp, Bv1_019710_ccjj, Bv1_019920_trsy, Bv1_020240_wtza, Bv1_020270_otir, Bv1_020310_knkr, Bv1_020370_uwew, Bv1_020390_rmjk, Bv1_020620_gite, Bv1_020700_ftdk, Bv1_020760_rrhq,
Bv1_020860_sifw, Bv1_020920_htcx, Bv1_021011z270, Bv1_021050_scwd, Bv1_021160_iidu, Bv1_021350_xamm, Bv1_021780_heut, Bv1_021790_hdex, Bv1_021841z296, Bv1_021970_yuak, Bv1_022220_ycon, Bv1_022500_hpmy, Bv1_022660_angp, Bv2_023770_pndn, Bv2_023930_xoxp, Bv2_024010_oxac, Bv2_024400_skci, Bv2_024490_wumz, Bv2_025340_nhno, Bv2_025350_ofxy, Bv2_025520_scpc, Bv2_025660_hfmz, Bv2_025800_xwai, Bv2_026030_fasp, Bv2_026120_ywts,
Bv2_026140_dutm, Bv2_026280_imws, Bv2_026340_szsq, Bv2_026350_kdtm, Bv2_026760_czkr, Bv2_026930_suus, Bv2_027120_npie, Bv2_027290_turx, Bv2_027300_knuu, Bv2_027440_nfqy, Bv2_027450_tnsc, Bv2_027540_nmrq, Bv2_027630_yiig, Bv2_027900_dprt, Bv2_028300_mzkn, Bv2_028550_emga, Bv2_028880_mpsx, Bv2_029600_arzj, Bv2_029630_jppj, Bv2_030010_hror, Bv2_030440_cnya, Bv2_030530_xwow, Bv2_030590_mryg, Bv2_030640_jdxh, Bv2_030780_kcxa,
Bv2_030810_dtdf, Bv2_030820_uzuf, Bv2_030980_qeqn, Bv2_031010_kwnt, Bv2_031040_ndrz, Bv2_031180_wtsp, Bv2_031351z353, Bv2_031430_tsdz, Bv2_031570_ceyo, Bv2_031740_mpzw, Bv2_031790_pwcg, Bv2_031920_dycc, Bv2_032340_wins, Bv2_032620_eafq, Bv2_032750_hwas, Bv2_032820_aziq, Bv2_032990_jeyh, Bv2_033430_sncr, Bv2_033440_hjkw, Bv2_033880_shut, Bv2_033890_fypc, Bv2_033940_gupw, Bv2_034050_gqeo, Bv2_034200_yuhq, Bv2_034240_wzwm,
Bv2_034440_iyck, Bv2_034940_fkdk, Bv2_034960_ykme, Bv2_035210_phpx, Bv2_035241z384, Bv2_035570_jijn, Bv2_036030_xhiz, Bv2_036090_pqhf, Bv2_036130_dshy, Bv2_036251z399, Bv2_036720_qqpj, Bv2_037000_dxau, Bv2_037060_rjzq, Bv2_037081z427, Bv2_037250_hqse, Bv2_037260_pgtf, Bv2_037321z432, Bv2_037380_kxan, Bv2_037440_ifnz, Bv2_037470_ridj, Bv2_037800_hixu, Bv2_037880_npzp, Bv2_038010_xyjf, Bv2_038301z485, Bv2_038670_ihau,
Bv2_038730_uxgk, Bv2_038750_cymo, Bv2_039190_cqjs, Bv2_039371z515, Bv2_039391z519, Bv2_039500_rcyt, Bv2_039630_mana, Bv2_039701z531, Bv2_039800_fhkx, Bv2_039821z539, Bv2_039851z541, Bv2_040130_usnd, Bv2_040140_fhii, Bv2_040400_wwnp, Bv2_040620_ykhx, Bv2_040630_dzao, Bv2_040721z559, Bv2_040910_gkpm, Bv2_041070_mhzt, Bv2_041310_rnso, Bv2_041650_xtnr, Bv2_041690_josd, Bv2_041850_qzoe, Bv2_041880_eput, Bv2_041900_fyms,
Bv2_041960_hcdf, Bv2_042331z582, Bv2_043140_whao, Bv2_043190_eqpd, Bv2_043220_rzpp, Bv2_043240_aada, Bv2_043940_gdty, Bv2_044401z600, Bv2_044420_ropz, Bv2_044510_uuyn, Bv2_044560_nuxd, Bv2_044630_stwk, Bv2_044700_hqix, Bv2_044780_rzxx, Bv2_044900_jizk, Bv2_044940_kpri, Bv2_045180_htqr, Bv2_045230_dzef, Bv2_045260_zeog, Bv2_045430_tsax, Bv2_045841z605, Bv2_045860_dter, Bv2_046040_rwoo, Bv2_046241z622, Bv2_046370_tfke,
Bv2_046380_tadx, Bv2_046410_szas, Bv2_046471z634, Bv2_046580_crwt, Bv2_046931z647, Bv3_047970_syze, Bv3_048190_mxcd, Bv3_048600_ggio, Bv3_048660_ficd, Bv3_048920_aijh, Bv3_049470_nias, Bv3_049610_mogd, Bv3_050300_iyqy, Bv3_050460_zzqy, Bv3_050490_iorz, Bv3_050930_chza, Bv3_051320_dudg, Bv3_051440_zeid, Bv3_051500_eysh, Bv3_051710_gdde, Bv3_051750_qzuz, Bv3_051880_otks, Bv3_052360_dspn, Bv3_052440_uydf, Bv3_052460_ahhw,
Bv3_052461z686, Bv3_052590_cncx, Bv3_052610_iqcn, Bv3_052620_wkjf, Bv3_052900_oyqa, Bv3_053220_cxup, Bv3_053330_usan, Bv3_053340_yinn, Bv3_053390_tysr, Bv3_053450_aieg, Bv3_053500_xwyt, Bv3_053520_tywj, Bv3_053530_ocrf, Bv3_053730_fcuq, Bv3_053790_qsmm, Bv3_054000_tzah, Bv3_054160_ywua, Bv3_054280_hggn, Bv3_054460_tcdj, Bv3_054580_wfcz, Bv3_054630_ikri, Bv3_055090_xdwj, Bv3_055130_kmjt, Bv3_055231z698, Bv3_055270_hcaq,
Bv3_055290_mgmr, Bv3_055380_otri, Bv3_055400_swir, Bv3_056610_hghs, Bv3_056620_aehg, Bv3_056650_pnaf, Bv3_056690_ccqm, Bv3_056720_thms, Bv3_057050_qgaj, Bv3_057100_adgm, Bv3_057120_nfgz, Bv3_057330_wdof, Bv3_057900_apop, Bv3_057970_xsqa, Bv3_058011z741, Bv3_058281z747, Bv3_058320_jmyz, Bv3_058390_kpaa, Bv3_059020_fpqp, Bv3_059110_ewcx, Bv3_059130_oxug, Bv3_059460_eiqf, Bv3_059700_dtto, Bv3_059960_jyen, Bv3_060380_koim,
Bv3_060450_taom, Bv3_060980_ypeh, Bv3_061460_nikz, Bv3_061600_hpkt, Bv3_061701z792, Bv3_061710_eiwy, Bv3_061740_rqet, Bv3_061830_dewy, Bv3_062020_upng, Bv3_062351z800, Bv3_062510_jyce, Bv3_062590_rysw, Bv3_062670_axdx, Bv3_062890_zepg, Bv3_062980_fdrf, Bv3_063010_urxj, Bv3_063080_zzqq, Bv3_063370_ojif, Bv3_063371z807, Bv3_063510_aeta, Bv3_063600_ouny, Bv3_064080_potm, Bv3_064250_cceg, Bv3_064370_hfho, Bv3_064650_ykdw,
Bv3_064680_oenm, Bv3_064820_wrxj, Bv3_064940_yqmy, Bv3_065070_ixyi, Bv3_065330_zyca, Bv3_065460_jnkx, Bv3_065660_tjht, Bv3_066020_xjni, Bv3_066390_atgi, Bv3_067170_eajj, Bv3_067171z837, Bv3_067310_hfde, Bv3_067320_pdeo, Bv3_067350_cdzq, Bv3_067390_rgaj, Bv3_067460_akso, Bv3_067530_akxu, Bv3_067580_ukqh, Bv3_067850_iocc, Bv3_067930_srrn, Bv3_068171z851, Bv3_068430_nkex, Bv3_068500_ymit, Bv3_068550_cndj, Bv3_068721z862,
Bv3_068860_jjru, Bv3_069000_jhzu, Bv3_069231z882, Bv3_069550_sijd, Bv3_069640_mjfi, Bv3_069720_ciyy, Bv3_069921z901, Bv3_070041z909, Bv3_070120_qkjq, Bv3_070170_nsgj, Bv3_070210_hcwg, Bv3_070241z918, Bv3_070380_swyn, Bv3_070431z925, Bv3_070440_wtti, Bv3_070570_dtkw, Bv4_071020_yeek, Bv4_071070_zrge, Bv4_071140_aprk, Bv4_071240_tjgm, Bv4_071750_dyci, Bv4_071760_qmxs, Bv4_071770_aznw, Bv4_071840_cytc, Bv4_071850_zmgk,
Bv4_071860_jdco, Bv4_072140_wcty, Bv4_072200_jwgu, Bv4_072220_zfoe, Bv4_072280_rasg, Bv4_072680_wdri, Bv4_073000_syhu, Bv4_073030_rwor, Bv4_073080_kuxh, Bv4_073100_suti, Bv4_073440_otes, Bv4_073520_yxjd, Bv4_073540_qdge, Bv4_073710_zzht, Bv4_073750_uydp, Bv4_073850_uqnm, Bv4_074040_wikw, Bv4_074160_ejeh, Bv4_074420_nzom, Bv4_074650_opaf, Bv4_074690_jaxj, Bv4_074810_mopu, Bv4_075110_mouj, Bv4_075180_sasn, Bv4_075300_qshd,
Bv4_075320_jrky, Bv4_075970_fyhy, Bv4_076560_kwrn, Bv4_076860_asks, Bv4_076890_mpor, Bv4_077260_ddhf, Bv4_077780_umde, Bv4_077910_asca, Bv4_077980_qpjh, Bv4_078160_pmmn, Bv4_078180_xgtz, Bv4_078380_khtg, Bv4_078720_ehnk, Bv4_078940_oeac, Bv4_079000_uzuo, Bv4_079370_pehp, Bv4_079550_ziyi, Bv4_079560_oyxq, Bv4_079820_cgyo, Bv4_079950_wsqm, Bv4_080290_faws, Bv4_080300_ryqr, Bv4_080740_zgoy, Bv4_081030_aauz, Bv4_081130_jiwt,
Bv4_081200_rtsu, Bv4_081220_zwet, Bv4_081270_szmh, Bv4_081430_qtcr, Bv4_081490_ahjo, Bv4_081500_angk, Bv4_081530_kikr, Bv4_081670_sqdp, Bv4_082340_eeuz, Bv4_082420_ktgz, Bv4_082610_eoyt, Bv4_082670_dfut, Bv4_082680_wswa, Bv4_083060_qigc, Bv4_083810_qsct, Bv4_083840_imog, Bv4_084010_ufta, Bv4_084081z1014, Bv4_084310_xcxr, Bv4_084380_yazu, Bv4_084610_hzmp, Bv4_084640_hwfw, Bv4_084660_swcq, Bv4_084750_jiks, Bv4_085210_heme,
Bv4_085260_xmti, Bv4_085560_kqcc, Bv4_085860_modh, Bv4_085941z1067, Bv4_086230_okdj, Bv4_086490_ason, Bv4_086610_cugw, Bv4_086750_ddta, Bv4_086881z1099, Bv4_086900_rigp, Bv4_086950_oaki, Bv4_087160_czqy, Bv4_087370_goex, Bv4_088660_yawq, Bv4_088740_pipa, Bv4_088990_hqhd, Bv4_089070_qtra, Bv4_089170_ekuu, Bv4_089300_wujk, Bv4_089350_zakh, Bv4_089540_uzph, Bv4_089710_gfpt, Bv4_089830_tnmn, Bv4_090070_joou, Bv4_090080_rgix,
Bv4_090760_dfgk, Bv4_091090_rtak, Bv4_091610_ncoe, Bv4_091980_wamu, Bv4_092110_sczr, Bv4_092260_ddzu, Bv4_092340_smrf, Bv4_092440_qgqr, Bv4_092641z1159, Bv4_092780_qjhh, Bv4_093150_rjkk, Bv4_093460_wfhh, Bv4_093701z1182, Bv4_093710_ihwc, Bv4_093810_hqth, Bv4_093820_krth, Bv4_093850_tari, Bv4_093860_etgh, Bv4_094080_jnme, Bv4_094790_ouwp, Bv4_095190_rrar, Bv4_095300_woxu, Bv4_095390_scnq, Bv4_095670_mnss, Bv4_095911z1254,
Bv4_096070_gpem, Bv4_096071z1261, Bv4_096380_rjkf, Bv4_096400_jjhw, Bv4_096810_gsnr, Bv4_096910_zefd, Bv4_097010_rfch, Bv4_097300_xqst, Bv4_097340_kxzf, Bv4_097351z1298, Bv4_097421z1300, Bv5_097790_hgmw, Bv5_097940_rkrz, Bv5_098260_mokf, Bv5_098270_egmo, Bv5_098310_eior, Bv5_098340_qamf, Bv5_098450_cqnk, Bv5_099410_gfpu, Bv5_099470_mzqp, Bv5_099510_pkxw, Bv5_099660_gots, Bv5_100030_edgc, Bv5_100100_iqsq, Bv5_100220_szwz,
Bv5_100390_phns, Bv5_101430_rxak, Bv5_101960_gguq, Bv5_102060_ctwr, Bv5_102390_jfkf, Bv5_102700_yhxg, Bv5_102730_momm, Bv5_102870_pjcq, Bv5_102900_mwuh, Bv5_103070_wige, Bv5_103110_knze, Bv5_103510_qqcc, Bv5_103660_nxgt, Bv5_103820_jmcn, Bv5_104000_paec, Bv5_104100_unef, Bv5_104210_kirh, Bv5_104350_qhpn, Bv5_104581z1350, Bv5_104610_tcux, Bv5_104640_ttiz, Bv5_104930_erjn, Bv5_104980_xdqw, Bv5_105060_fsxh, Bv5_105100_wgqk,
Bv5_105630_fnye, Bv5_105820_ddrx, Bv5_105980_aezo, Bv5_106050_aukz, Bv5_106230_xijh, Bv5_106310_yewj, Bv5_106640_gxrk, Bv5_106730_wmjn, Bv5_106770_npix, Bv5_106980_jzcm, Bv5_107200_tcwf, Bv5_107281z1390, Bv5_107310_ipsd, Bv5_107430_tpik, Bv5_107730_otke, Bv5_107740_ewgx, Bv5_108080_fmnw, Bv5_108190_xjre, Bv5_108430_ficp, Bv5_108540_zcpk, Bv5_108770_edoi, Bv5_108930_rtsq, Bv5_108950_cegt, Bv5_109170_ypih, Bv5_109370_swqd,
Bv5_109420_gnzf, Bv5_109470_oeyu, Bv5_109471z1443, Bv5_109681z1447, Bv5_109701z1449, Bv5_110210_dmgh, Bv5_110220_fnuq, Bv5_110400_curo, Bv5_110590_caad, Bv5_110850_dwmn, Bv5_111960_iruw, Bv5_112200_huhc, Bv5_112710_hchx, Bv5_113080_emnt, Bv5_113210_iwck, Bv5_113680_nqqz, Bv5_113710_gmoa, Bv5_113740_hnrq, Bv5_114200_xhxr, Bv5_114210_tspn, Bv5_114300_aonf, Bv5_114410_ajpk, Bv5_114690_tgds, Bv5_114790_szwm, Bv5_114860_jsyf,
Bv5_114941z1629, Bv5_115500_tegh, Bv5_115630_jkwj, Bv5_115870_aqnn, Bv5_115930_imcm, Bv5_116080_prza, Bv5_116260_ttwk, Bv5_116750_zqhy, Bv5_117280_iqfs, Bv5_117830_dwxi, Bv5_117840_ihzp, Bv5_117980_xagr, Bv5_118150_ruxd, Bv5_118580_jfcs, Bv5_119280_uxzc, Bv5_119290_xtme, Bv5_119430_zden, Bv5_120420_hpac, Bv5_120530_koad, Bv5_120620_jphs, Bv5_120850_ukak, Bv5_120930_mqto, Bv5_121240_hxss, Bv5_121300_uhkr, Bv5_121350_pjgj,
Bv5_121370_pczh, Bv5_121950_wgji, Bv5_122110_wcoq, Bv5_122220_arxs, Bv5_122230_sssd, Bv5_122590_iwym, Bv5_122610_pgej, Bv5_122630_gagm, Bv5_122900_sshs, Bv5_123740_ttia, Bv5_123810_ftie, Bv5_123921z1679, Bv5_124141z1695, Bv5_124411z1705, Bv5_124560_zcqz, Bv5_124570_xnsf, Bv5_124580_jupc, Bv5_124630_jpsz, Bv5_124710_ixzy, Bv5_124790_ktxf, Bv5_124990_mqcj, Bv5_125370_nahs, Bv5_125390_gcix, Bv5_125720_gtoi, Bv5_125930_udai,
Bv5_126181z1759, Bv5_126210_qiqh, Bv5_126450_aynx, Bv6_127590_ksts, Bv6_128110_mpsc, Bv6_128300_epwq, Bv6_128420_xrey, Bv6_128580_nrgg, Bv6_128600_fqcr, Bv6_128700_epqo, Bv6_128830_heit, Bv6_128860_xkkm, Bv6_128920_nmax, Bv6_128930_tdok, Bv6_129020_xzsy, Bv6_129040_rtkj, Bv6_129160_fwde, Bv6_129200_yfoh, Bv6_129470_ckex, Bv6_129790_utgs, Bv6_130050_njrf, Bv6_130070_zqkr, Bv6_130371z1802, Bv6_130770_ktyo, Bv6_130850_hfat,
Bv6_130930_qpih, Bv6_130970_ofdr, Bv6_131160_tndz, Bv6_131180_pyfd, Bv6_131420_diip, Bv6_131600_cssg, Bv6_131690_nsis, Bv6_132190_arso, Bv6_132940_sniz, Bv6_133000_prfo, Bv6_133180_zcrh, Bv6_133190_dtxd, Bv6_133250_ytyg, Bv6_133280_ypya, Bv6_133340_zkhw, Bv6_133380_dqtz, Bv6_133420_uzry, Bv6_133710_eszy, Bv6_133820_oznf, Bv6_133870_ymkm, Bv6_133880_ddxm, Bv6_134030_uxuh, Bv6_134420_xnwu, Bv6_134510_ftsu, Bv6_134970_tqkf,
Bv6_134980_rzan, Bv6_134990_tuiy, Bv6_135020_wuzs, Bv6_135100_ymzn, Bv6_135161z1821, Bv6_135300_ueoo, Bv6_135401z1822, Bv6_135500_rrew, Bv6_135540_zzix, Bv6_135550_hnzj, Bv6_136100_dgma, Bv6_136270_soxt, Bv6_136280_xwqa, Bv6_136490_wngt, Bv6_136550_qasa, Bv6_136790_ukwe, Bv6_136900_phwz, Bv6_136980_zfih, Bv6_137410_jqmj, Bv6_138081z1847, Bv6_138100_tdyc, Bv6_138470_juuq, Bv6_138541z1854, Bv6_138550_dtap, Bv6_138660_qxdy,
Bv6_139090_mihw, Bv6_139150_ytdd, Bv6_139310_njqn, Bv6_139350_iwuj, Bv6_139430_qxsn, Bv6_139601z1873, Bv6_139780_dggs, Bv6_139851z1885, Bv6_139870_iyan, Bv6_139970_woit, Bv6_140130_ymko, Bv6_140340_hwtk, Bv6_140590_rqdw, Bv6_140610_ffow, Bv6_140790_fisk, Bv6_140900_ptsg, Bv6_141110_ycim, Bv6_141130_yujg, Bv6_141440_kksy, Bv6_141781z1943, Bv6_142320_mfkc, Bv6_142390_kqpa, Bv6_142410_ckru, Bv6_142420_thrp, Bv6_142531z1978,
Bv6_142900_zfwi, Bv6_142941z1989, Bv6_143170_zymu, Bv6_143190_zduk, Bv6_143320_ngqf, Bv6_143490_amuj, Bv6_143540_ckmr, Bv6_143581z2014, Bv6_143790_myro, Bv6_143900_jtej, Bv6_143910_tidr, Bv6_144130_ohfu, Bv6_144570_jpwq, Bv6_144800_krna, Bv6_144830_iwgs, Bv6_145031z2081, Bv6_145211z2088, Bv6_145400_ufcg, Bv6_145670_syhk, Bv6_146241z2131, Bv6_146280_ztsd, Bv6_146300_ukjg, Bv6_146351z2133, Bv6_146410_rous, Bv6_146470_ehxw,
Bv6_146570_igps, Bv6_146650_gjck, Bv6_146980_nfrq, Bv6_147010_ggjr, Bv6_147310_dnqg, Bv6_147500_cwye, Bv6_147680_ottg, Bv6_147740_tyxg, Bv6_147800_dzua, Bv6_147840_ojkg, Bv6_147900_rhwz, Bv6_147940_riuo, Bv6_147950_mwjw, Bv6_147981z2167, Bv6_148110_nuir, Bv6_148790_inho, Bv6_149220_cxrd, Bv6_149260_fkpe, Bv6_149291z2178, Bv6_149371z2179, Bv6_149490_kpsy, Bv6_149570_atec, Bv6_149970_dkfq, Bv6_149990_dukc, Bv6_150090_nhyf,
Bv6_150180_ytea, Bv6_150210_goer, Bv6_150300_dkty, Bv6_150510_oyfw, Bv6_150601z2189, Bv6_150760_misa, Bv6_150900_tppx, Bv6_151020_scty, Bv6_151250_nkyw, Bv6_151330_ydsf, Bv6_151430_xjgs, Bv6_151570_ymdg, Bv6_151730_wcto, Bv6_152090_ezmc, Bv6_152160_peke, Bv6_152290_uuqi, Bv6_152340_fznc, Bv6_152410_cyoe, Bv6_152510_hofy, Bv6_153430_xikk, Bv6_153470_xtrh, Bv6_153570_iefn, Bv6_154110_fupq, Bv6_154330_cnhx, Bv6_154630_nrxr,
Bv6_154690_swdf, Bv6_154740_ypdy, Bv6_154770_kcxz, Bv6_154870_esmc, Bv6_155030_nzts, Bv6_155050_yefe, Bv6_155060_kjgn, Bv6_155090_qooe, Bv6_155100_mgkc, Bv6_155330_xmtk, Bv6_155380_roxe, Bv6_155870_mnuj, Bv6_156030_orky, Bv6_156060_assr, Bv6_156111z2242, Bv6_156150_pmme, Bv6_156460_ejyg, Bv7_156670_fzfi, Bv7_156930_rjzy, Bv7_157390_zcjw, Bv7_157890_zsir, Bv7_157980_ceot, Bv7_158020_ikrc, Bv7_158520_gjdd, Bv7_158550_rpxs,
Bv7_158570_fdqt, Bv7_158821z2280, Bv7_159420_rrma, Bv7_159520_mznz, Bv7_159570_afnu, Bv7_160010_yrsz, Bv7_160350_pgxr, Bv7_160540_njrm, Bv7_161010_ykjm, Bv7_161151z2314, Bv7_161400_szdm, Bv7_161490_wmpe, Bv7_161900_mjuo, Bv7_162070_ewug, Bv7_162560_uueu, Bv7_162840_npek, Bv7_162850_xszu, Bv7_163010_zxno, Bv7_163050_reum, Bv7_163110_khwn, Bv7_163210_zrqr, Bv7_163340_wgfg, Bv7_163561z2377, Bv7_163840_syeg, Bv7_164100_fmpq,
Bv7_164280_ixfm, Bv7_164340_ymrw, Bv7_164380_ipye, Bv7_164720_rare, Bv7_164760_zgzn, Bv7_164821z2443, Bv7_165260_nqcy, Bv7_165460_dguw, Bv7_165470_hrmu, Bv7_165751z2480, Bv7_166510_djdd, Bv7_166680_zegj, Bv7_166741z2528, Bv7_166961z2535, Bv7_167060_xxzd, Bv7_167070_hkox, Bv7_167130_kugn, Bv7_167260_gepe, Bv7_167610_oygh, Bv7_167641z2558, Bv7_167960_onoi, Bv7_168140_qecz, Bv7_168240_dacu, Bv7_168400_fxkp, Bv7_168751z2578,
Bv7_168820_kkpi, Bv7_168850_uhgr, Bv7_169480_uxot, Bv7_169901z2586, Bv7_170140_ezik, Bv7_170160_ucpy, Bv7_170390_iege, Bv7_170500_erng, Bv7_170580_aiyc, Bv7_170820_gjwy, Bv7_170970_kdgd, Bv7_171030_idip, Bv7_172060_jids, Bv7_172140_dekw, Bv7_172150_pptz, Bv7_172160_nhzq, Bv7_172180_srfz, Bv7_172400_xdjr, Bv7_172410_wkeg, Bv7_172590_rgyi, Bv7_172620_qeoa, Bv7_172891z2598, Bv7_173030_ehef, Bv7_173150_guey, Bv7_173230_chqm,
Bv7_173440_nxea, Bv7_173500_qisx, Bv7_173620_ffuo, Bv7_173730_cjqt, Bv7_173920_genx, Bv7_174030_anqs, Bv7_174070_xnfm, Bv7_174160_nend, Bv7_174540_ksge, Bv7_174990_ymmx, Bv7_175040_odrg, Bv7_175220_jpyt, Bv7_175260_zwzc, Bv7_175270_mhgi, Bv7_175370_wxrn, Bv7_175470_rtfm, Bv7_175630_medm, Bv7_175820_rsco, Bv7_175840_seey, Bv7_176680_hhum, Bv7_177070_myzy, Bv7_177130_ijxt, Bv7_177210_oufj, Bv7_177240_zgpm, Bv7_177271z2619,
Bv7_177381z2630, Bv7_177391z2633, Bv7_177500_nztn, Bv7_177560_okyd, Bv7_177700_dygi, Bv7_177910_cdct, Bv7_178090_dicz, Bv7_178200_xngf, Bv7_178690_yshc, Bv7_178741z2651, Bv7_179010_qhrr, Bv7_179020_ytue, Bv7_179290_kcrj, Bv7_179360_azwj, Bv7_179381z2658, Bv7_179390_esrp, Bv7_179691z2667, Bv7_179760_tmaj, Bv7_179790_jpht, Bv7_179850_gkgw, Bv7_179991z2676, Bv7_180040_fjcz, Bv7_180590_ptjp, Bv8_181610_isxs, Bv8_181741z2704,
Bv8_181830_rswj, Bv8_182000_xkic, Bv8_182020_ktfo, Bv8_182130_qwne, Bv8_182380_cpjk, Bv8_182760_zhur, Bv8_182990_afqo, Bv8_183000_wsix, Bv8_183080_epei, Bv8_183090_jgju, Bv8_183390_mask, Bv8_183620_guhn, Bv8_183630_piau, Bv8_183810_zcfp, Bv8_183850_oohj, Bv8_184540_fkji, Bv8_184580_wmtj, Bv8_184620_knxz, Bv8_184630_gaes, Bv8_185220_npsn, Bv8_185230_yuuh, Bv8_185260_daod, Bv8_185390_yzry, Bv8_185500_kafk, Bv8_185660_wzje,
Bv8_185850_kohn, Bv8_185920_jwgr, Bv8_185980_mouo, Bv8_186150_ykej, Bv8_186240_gpna, Bv8_186491z2744, Bv8_186600_imhy, Bv8_186610_hfuo, Bv8_186800_effo, Bv8_186910_etyu, Bv8_187251z2764, Bv8_187400_pdwk, Bv8_187850_yega, Bv8_187900_xsch, Bv8_188200_cftu, Bv8_188340_fiwo, Bv8_188440_suno, Bv8_188500_rtqy, Bv8_189370_jzmm, Bv8_189380_sppc, Bv8_189530_circ, Bv8_189600_iupj, Bv8_189860_jukz, Bv8_190140_tmcn, Bv8_190250_nxyi,
Bv8_190411z2905, Bv8_190450_awgq, Bv8_190700_iajz, Bv8_191001z2909, Bv8_191290_cxdf, Bv8_191370_hhak, Bv8_192050_egsm, Bv8_192330_uxda, Bv8_192500_huzg, Bv8_192520_xxoc, Bv8_192530_dshp, Bv8_192800_rntx, Bv8_193160_xqcs, Bv8_193360_roco, Bv8_193450_doak, Bv8_193690_atna, Bv8_193840_tpim, Bv8_194460_syor, Bv8_194520_eojt, Bv8_194780_nemw, Bv8_194810_jnsn, Bv8_195240_dpnt, Bv8_195250_eeyi, Bv8_195370_ofed, Bv8_195410_iqhg,
Bv8_195830_tsxr, Bv8_195860_yiyp, Bv8_196270_ramp, Bv8_196310_nqjr, Bv8_196320_mwqt, Bv8_196330_gujm, Bv8_196630_yaek, Bv8_196770_rdpz, Bv8_196880_fmws, Bv8_197500_kict, Bv8_197870_dtpx, Bv8_197880_wfum, Bv8_197910_agya, Bv8_198240_anxn, Bv8_198260_fjtf, Bv8_198560_hgot, Bv8_198780_ouzp, Bv8_199050_irsw, Bv8_199150_dpsq, Bv8_199170_kush, Bv8_199350_jxsf, Bv8_199520_sjwr, Bv8_199540_tmgz, Bv8_199850_amys, Bv8_199990_goox,
Bv8_200100_otoo, Bv8_201010_msxo, Bv8_201070_sxhr, Bv8_201110_mqon, Bv8_201310_kwte, Bv8_201720_nrge, Bv8_202180_fnce, Bv9_202220_ncoq, Bv9_202230_wjfe, Bv9_202280_teyt, Bv9_202460_padn, Bv9_202540_dedp, Bv9_202680_nqhq, Bv9_202690_cqos, Bv9_202740_phwc, Bv9_202930_cgrp, Bv9_202970_aqtw, Bv9_203170_uhgn, Bv9_203411z3018, Bv9_203740_qpxp, Bv9_203950_yfks, Bv9_203980_yzjw, Bv9_204140_wqhs, Bv9_204450_anoy, Bv9_204820_tjmz,
Bv9_205090_yiyu, Bv9_205131z3049, Bv9_205131z3050, Bv9_205140_hpff, Bv9_205191z3052, Bv9_205230_uggx, Bv9_205360_tfyf, Bv9_205390_jdzu, Bv9_205440_moah, Bv9_205620_payo, Bv9_205920_axss, Bv9_206080_taru, Bv9_206110_oaka, Bv9_206140_tayh, Bv9_206790_yded, Bv9_206890_mksn, Bv9_207000_nzcd, Bv9_207161z3093, Bv9_207280_czqe, Bv9_207340_gwwz, Bv9_207460_eezu, Bv9_207911z3134, Bv9_208010_isqd, Bv9_208130_euhx, Bv9_208260_etyd,
Bv9_208570_zrwi, Bv9_208790_jwot, Bv9_209090_cuqy, Bv9_209141z3187, Bv9_209350_wwyo, Bv9_209470_cqmp, Bv9_209600_asxm, Bv9_209910_tzhd, Bv9_210160_hrhf, Bv9_210600_saux, Bv9_210620_rrno, Bv9_211291z3253, Bv9_211490_ainc, Bv9_211680_ioon, Bv9_211800_kcxj, Bv9_211801z3264, Bv9_212250_yotn, Bv9_212280_tygs, Bv9_212400_zmns, Bv9_212640_sirk, Bv9_212970_osau, Bv9_213151z3289, Bv9_213491z3296, Bv9_213500_mzdm, Bv9_213520_ucra,
Bv9_213530_hqgr, Bv9_213710_ztxf, Bv9_213740_psjj, Bv9_214010_kwcc, Bv9_214140_rzrm, Bv9_214340_xemu, Bv9_214490_ofji, Bv9_214530_qqux, Bv9_214560_mazm, Bv9_214640_tquz, Bv9_215030_dccp, Bv9_215120_mmwp, Bv9_215450_dtcs, Bv9_215560_zqao, Bv9_215720_dyqz, Bv9_216190_tegt, Bv9_216680_uhsz, Bv9_216780_fqah, Bv9_217040_nmtf, Bv9_217580_idyz, Bv9_217710_ekjp, Bv9_218080_aayd, Bv9_218270_ssox, Bv9_218320_jkgn, Bv9_218350_wuan,
Bv9_218540_guhd, Bv9_218550_mgrh, Bv9_218750_ekdw, Bv9_218860_xede, Bv9_218870_afkp, Bv9_218950_ywia, Bv9_219190_sqtg, Bv9_219230_nsuf, Bv9_219280_gkxu, Bv9_219370_wehp, Bv9_219880_guqg, Bv9_220050_xuzr, Bv9_220140_nntc, Bv9_220180_mpwf, Bv9_220220_yhtg, Bv9_220230_yqft, Bv9_220320_coip, Bv9_220520_simc, Bv9_220540_qhfe, Bv9_221120_pgzt, Bv9_221170_mhoj, Bv9_221670_idaz, Bv9_221690_dgjo, Bv9_221710_zgrm, Bv9_221830_jnfi,
Bv9_222060_xejm, Bv9_222090_zkce, Bv9_222230_ckjm, Bv9_222450_emqk, Bv9_222510_ickx, Bv9_222550_mmjh, Bv9_222730_myiy, Bv9_222750_sgig, Bv9_222830_cusw, Bv9_222870_qpnm, Bv9_222920_gehj, Bv9_223140_qfjy, Bv9_223210_chqc, Bv9_223350_epeu, Bv9_223470_nwkp, Bv9_223720_chrk, Bv9_223890_dgus, Bv9_223920_duqd, Bv9_224000_xpgi, Bv9_224180_fmcp, Bv9_224230_hiet, Bv9_224270_sdzt, Bv9_224351z3340, Bv9_224410_qxmk, Bv9_224640_fsuz,
Bv9_224670_aurc, Bv9_224901z3345, Bv9_225120_tnyq, Bv9_225760_joyj, Bv9_225840_iyth, Bv9_225980_dxqh, Bv9_226130_mpin, Bv_000481z8, Bv_000540_hoty, Bv_000790_ezhe, Bv_000870_tyut, Bv_000960_hssc, Bv_000980_ejkk, Bv_001170_zxjd, Bv_001241z29, Bv_001290_xfis, Bv_001370_wxdy, Bv_001430_jzfi, Bv_001610_oqaz, Bv_001800_qtmh, Bv_001880_tmuz, Bv_002070_optq, Bv_002431z76, Bv_002990_omdg, Bv_003060_nrtp,
Bv_003240_ttcu, Bv_003390_znhr, Bv_003531z107, Bv_003831z124, Bv_004330_qxaa, Bv_004430_srsc, Bv_004530_tfhx, Bv_004780_erug, Bv_005100_jhci, Bv_005140_kxpq, Bv_005200_nted, Bv_005260_ynpx, Bv_005870_zhpm, Bv_006000_cwid, Bv_006900_tmiq, Bv_007090_hqsj, Bv_007510_faer, Bv_007560_riio, Bv_007570_mdhp, Bv_007860_otox, Bv_008060_ujgo, Bv_008380_ppyd, Bv_008461z262, Bv_008640_qyxu, Bv_008650_oxxg,
Bv_008700_pomc, Bv_008740_tmsg, Bv_009440_ixgw, Bv_009560_jkhx, Bv_009680_chye, Bv_009811z299, Bv_009831z302, Bv_010300_dpwt, Bv_010731z331, Bv_010770_wmaw, Bv_011220_skzh, Bv_011410_ndfg, Bv_011650_foiy, Bv_011980_exsm, Bv_012170_cpyy, Bv_012390_ndmm, Bv_012400_afmc, Bv_012501z388, Bv_012510_pmfa, Bv_012690_ztpg, Bv_013521z425, Bv_013530_fgud, Bv_013840_ryiq, Bv_014620_arpz, Bv_014740_psea,
Bv_014741z484, Bv_014951z499, Bv_015140_pxco, Bv_015400_isox, Bv_015530_kjxx, Bv_015631z537, Bv_015830_cuqd, Bv_015861z548, Bv_015880_gjus, Bv_015881z549, Bv_016041z557, Bv_016671z644, Bv_016720_dyqr, Bv_017060_tfow, Bv_017180_jxrx, Bv_017460_gquy, Bv_018301z927, Bv_018361z943, Bv_018771z997, Bv_018861z1015, Bv_020790_zrmm, Bv_020921z1433, Bv_022591z1761, Bv_025220_uahk, Bv_025830_nncj,
Bv_027071z2683, Bv_027381z2763, Bv_028270_hsyr, Bv_028831z3086, Bv_028961z3128, Bv_029301z3215, Bv_030711z3595, Bv_030810_wcry, Bv_032011z3949, Bv_033090_ygnp, Bv_034601z4827, Bv_036601z5591, Bv_036611z5598, Bv_037271z5883, Bv_037351z5911, Bv_037391z5930, Bv_037401z5934, Bv_039990_uwrk, Bv_040240_ikuy, Bv_040700_icha, Bv_040701z7536, Bv_041251z7829, Bv_042071z8373, Bv_042071z8383, Bv_042471z8692,
Bv_042471z8712
